ecModel_batch (Yeast-Species-GEMs, ec_Kluyveromyces_lactis_GEM): Phosphatidylinositol signaling system (part 1 of 2)
Organism: Kluyveromyces lactis
214 reactions and 18 genes.

- 1D-myo-inositol 1-phosphate + H2O -> myo-inositol + phosphate in the cytoplasm. myo-inositol 1-phosphatase (EC 3.1.3.25), encoded by INM1 [YHR046C].
- 1-phosphatidyl-1D-myo-inositol (1-16:0, 2-16:1) + ATP -> H+ + ADP + 1-phosphatidyl-1D-myo-inositol 4-phosphate (1-16:0, 2-16:1) in the vacuolar membrane. phosphatidylinositol 4-kinase (1-16:0, 2-16:1), vacuolar membrane (EC 2.7.1.67), encoded by LSB6 [Q6CK27_KLULA].
- ATP + 1-phosphatidyl-1D-myo-inositol (1-16:1, 2-16:1) -> H+ + ADP + 1-phosphatidyl-1D-myo-inositol 4-phosphate (1-16:1, 2-16:1) in the vacuolar membrane. phosphatidylinositol 4-kinase (1-16:1, 2-16:1), vacuolar membrane (EC 2.7.1.67), encoded by LSB6 [Q6CK27_KLULA].
- ATP + 1-phosphatidyl-1D-myo-inositol (1-18:0, 2-16:1) -> H+ + ADP + 1-phosphatidyl-1D-myo-inositol 4-phosphate (1-18:0, 2-16:1) in the vacuolar membrane. phosphatidylinositol 4-kinase (1-18:0, 2-16:1), vacuolar membrane (EC 2.7.1.67), encoded by LSB6 [Q6CK27_KLULA].
- ATP + 1-phosphatidyl-1D-myo-inositol (1-18:1, 2-16:1) -> H+ + ADP + 1-phosphatidyl-1D-myo-inositol 4-phosphate (1-18:1, 2-16:1) in the vacuolar membrane. phosphatidylinositol 4-kinase (1-18:1, 2-16:1), vacuolar membrane (EC 2.7.1.67), encoded by LSB6 [Q6CK27_KLULA].
- ATP + 1-phosphatidyl-1D-myo-inositol (1-16:0, 2-18:1) -> H+ + ADP + 1-phosphatidyl-1D-myo-inositol 4-phosphate (1-16:0, 2-18:1) in the vacuolar membrane. phosphatidylinositol 4-kinase (1-16:0, 2-18:1), vacuolar membrane (EC 2.7.1.67), encoded by LSB6 [Q6CK27_KLULA].
- ATP + 1-phosphatidyl-1D-myo-inositol (1-16:1, 2-18:1) -> H+ + ADP + 1-phosphatidyl-1D-myo-inositol 4-phosphate (1-16:1, 2-18:1) in the vacuolar membrane. phosphatidylinositol 4-kinase (1-16:1, 2-18:1), vacuolar membrane (EC 2.7.1.67), encoded by LSB6 [Q6CK27_KLULA].
- ATP + 1-phosphatidyl-1D-myo-inositol (1-18:0, 2-18:1) -> H+ + ADP + 1-phosphatidyl-1D-myo-inositol 4-phosphate (1-18:0, 2-18:1) in the vacuolar membrane. phosphatidylinositol 4-kinase (1-18:0, 2-18:1), vacuolar membrane (EC 2.7.1.67), encoded by LSB6 [Q6CK27_KLULA].
- ATP + 1-phosphatidyl-1D-myo-inositol (1-18:1, 2-18:1) -> H+ + ADP + 1-phosphatidyl-1D-myo-inositol 4-phosphate (1-18:1, 2-18:1) in the vacuolar membrane. phosphatidylinositol 4-kinase (1-18:1, 2-18:1), vacuolar membrane (EC 2.7.1.67), encoded by LSB6 [Q6CK27_KLULA].
- ATP + 1-phosphatidyl-1D-myo-inositol (1-16:0, 2-16:1) -> ADP + H+ + 1-phosphatidyl-1D-myo-inositol 4-phosphate (1-16:0, 2-16:1) in the nucleus. phosphatidylinositol 4-kinase (1-16:0, 2-16:1), nucleus (EC 2.7.1.67), encoded by PIK1 [Q6CUT6_KLULA].
- ATP + 1-phosphatidyl-1D-myo-inositol 4-phosphate (1-16:0, 2-16:1) -> ADP + H+ + 1-phosphatidyl-1D-myo-inositol 4,5-bisphosphate (1-16:0, 2-16:1) in the nucleus. PI 4-P 5-kinase (1-16:0, 2-16:1), nucleus (EC 2.7.1.68), encoded by MSS4 [Q6CY01_KLULA].
- H2O [nucleus] + 1-phosphatidyl-1D-myo-inositol 4,5-bisphosphate (1-16:0, 2-16:1) [nucleus] + 3.2023e-07 prot_Q6CSI9 [cytoplasm] -> 1D-myo-inositol 1,4,5-trisphosphate [nucleus] + H+ [nucleus] + diglyceride (1-16:0, 2-16:1) [nucleus]. PI 4,5-P2 phospholipase C (1-16:0, 2-16:1), nucleus (No1), encoded by PLC1 [Q6CSI9_KLULA].
- 1D-myo-inositol 1,4,5-trisphosphate [nucleus] + ATP [nucleus] + H+ [nucleus] + 7.8468e-07 prot_Q6CQF9 [cytoplasm] -> 1D-myo-inositol 1,4,5,6-tetrakisphosphate [nucleus] + ADP [nucleus]. inositol-1,4,5-triphosphate 6-kinase, nucleus (No1), encoded by ARG82 [Q6CQF9_KLULA].
- 1D-myo-inositol 1,4,5,6-tetrakisphosphate [nucleus] + ATP [nucleus] + H+ [nucleus] + 7.8468e-07 prot_Q6CQF9 [cytoplasm] -> ADP [nucleus] + myo-inositol 1,3,4,5,6-pentakisphosphate [nucleus]. inositol-1,4,5,6- tetrakisphosphate 3-kinase, nucleus (No1), encoded by ARG82 [Q6CQF9_KLULA].
- ATP [nucleus] + H+ [nucleus] + myo-inositol 1,3,4,5,6-pentakisphosphate [nucleus] + 0.00037844 prot_Q6CNG8 [cytoplasm] -> ADP [nucleus] + myo-inositol hexakisphosphate [nucleus]. inositol-1,3,4,5,6-pentakisphosphate 2-kinase (No1), encoded by IPK1 [IPK1_KLULA].
- 1D-myo-inositol 1,4,5-trisphosphate [nucleus] + ATP [nucleus] + H+ [nucleus] + 7.8468e-07 prot_Q6CQF9 [cytoplasm] -> 1D-myo-inositol 1,3,4,5-tetrakisphosphate [nucleus] + ADP [nucleus]. inositol-1,4,5-trisphosphate 3-kinase, nucleus (No1), encoded by ARG82 [Q6CQF9_KLULA].
- 1D-myo-inositol 1,3,4,5-tetrakisphosphate [nucleus] + ATP [nucleus] + H+ [nucleus] + 7.8468e-07 prot_Q6CQF9 [cytoplasm] -> ADP [nucleus] + myo-inositol 1,3,4,5,6-pentakisphosphate [nucleus]. inositol-1,3,4,5-triphosphate 6-kinase, nucleus (No1), encoded by ARG82 [Q6CQF9_KLULA].
- ATP + 1-phosphatidyl-1D-myo-inositol (1-16:1, 2-16:1) -> ADP + H+ + 1-phosphatidyl-1D-myo-inositol 4-phosphate (1-16:1, 2-16:1) in the nucleus. phosphatidylinositol 4-kinase (1-16:1, 2-16:1), nucleus (EC 2.7.1.67), encoded by PIK1 [Q6CUT6_KLULA].
- ATP + 1-phosphatidyl-1D-myo-inositol 4-phosphate (1-16:1, 2-16:1) -> ADP + H+ + 1-phosphatidyl-1D-myo-inositol 4,5-bisphosphate (1-16:1, 2-16:1) in the nucleus. PI 4-P 5-kinase (1-16:1, 2-16:1), nucleus (EC 2.7.1.68), encoded by MSS4 [Q6CY01_KLULA].
- H2O [nucleus] + 1-phosphatidyl-1D-myo-inositol 4,5-bisphosphate (1-16:1, 2-16:1) [nucleus] + 3.2023e-07 prot_Q6CSI9 [cytoplasm] -> 1D-myo-inositol 1,4,5-trisphosphate [nucleus] + H+ [nucleus] + diglyceride (1-16:1, 2-16:1) [nucleus]. PI 4,5-P2 phospholipase C (1-16:1, 2-16:1), nucleus (No1), encoded by PLC1 [Q6CSI9_KLULA].
- ATP + 1-phosphatidyl-1D-myo-inositol (1-18:0, 2-16:1) -> ADP + H+ + 1-phosphatidyl-1D-myo-inositol 4-phosphate (1-18:0, 2-16:1) in the nucleus. phosphatidylinositol 4-kinase (1-18:0, 2-16:1), nucleus (EC 2.7.1.67), encoded by PIK1 [Q6CUT6_KLULA].
- ATP + 1-phosphatidyl-1D-myo-inositol 4-phosphate (1-18:0, 2-16:1) -> ADP + H+ + 1-phosphatidyl-1D-myo-inositol 4,5-bisphosphate (1-18:0, 2-16:1) in the nucleus. PI 4-P 5-kinase (1-18:0, 2-16:1), nucleus (EC 2.7.1.68), encoded by MSS4 [Q6CY01_KLULA].
- H2O [nucleus] + 1-phosphatidyl-1D-myo-inositol 4,5-bisphosphate (1-18:0, 2-16:1) [nucleus] + 3.2023e-07 prot_Q6CSI9 [cytoplasm] -> 1D-myo-inositol 1,4,5-trisphosphate [nucleus] + H+ [nucleus] + diglyceride (1-18:0, 2-16:1) [nucleus]. PI 4,5-P2 phospholipase C (1-18:0, 2-16:1), nucleus (No1), encoded by PLC1 [Q6CSI9_KLULA].
- ATP + 1-phosphatidyl-1D-myo-inositol (1-18:1, 2-16:1) -> ADP + H+ + 1-phosphatidyl-1D-myo-inositol 4-phosphate (1-18:1, 2-16:1) in the nucleus. phosphatidylinositol 4-kinase (1-18:1, 2-16:1), nucleus (EC 2.7.1.67), encoded by PIK1 [Q6CUT6_KLULA].
- ATP + 1-phosphatidyl-1D-myo-inositol 4-phosphate (1-18:1, 2-16:1) -> ADP + H+ + 1-phosphatidyl-1D-myo-inositol 4,5-bisphosphate (1-18:1, 2-16:1) in the nucleus. PI 4-P 5-kinase (1-18:1, 2-16:1), nucleus (EC 2.7.1.68), encoded by MSS4 [Q6CY01_KLULA].
- H2O [nucleus] + 1-phosphatidyl-1D-myo-inositol 4,5-bisphosphate (1-18:1, 2-16:1) [nucleus] + 3.2023e-07 prot_Q6CSI9 [cytoplasm] -> 1D-myo-inositol 1,4,5-trisphosphate [nucleus] + H+ [nucleus] + diglyceride (1-18:1, 2-16:1) [nucleus]. PI 4,5-P2 phospholipase C (1-18:1, 2-16:1), nucleus (No1), encoded by PLC1 [Q6CSI9_KLULA].
- ATP + 1-phosphatidyl-1D-myo-inositol (1-16:0, 2-18:1) -> ADP + H+ + 1-phosphatidyl-1D-myo-inositol 4-phosphate (1-16:0, 2-18:1) in the nucleus. phosphatidylinositol 4-kinase (1-16:0, 2-18:1), nucleus (EC 2.7.1.67), encoded by PIK1 [Q6CUT6_KLULA].
- ATP + 1-phosphatidyl-1D-myo-inositol 4-phosphate (1-16:0, 2-18:1) -> ADP + H+ + 1-phosphatidyl-1D-myo-inositol 4,5-bisphosphate (1-16:0, 2-18:1) in the nucleus. PI 4-P 5-kinase (1-16:0, 2-18:1), nucleus (EC 2.7.1.68), encoded by MSS4 [Q6CY01_KLULA].
- H2O [nucleus] + 1-phosphatidyl-1D-myo-inositol 4,5-bisphosphate (1-16:0, 2-18:1) [nucleus] + 3.2023e-07 prot_Q6CSI9 [cytoplasm] -> 1D-myo-inositol 1,4,5-trisphosphate [nucleus] + H+ [nucleus] + diglyceride (1-16:0, 2-18:1) [nucleus]. PI 4,5-P2 phospholipase C (1-16:0, 2-18:1), nucleus (No1), encoded by PLC1 [Q6CSI9_KLULA].
- ATP + 1-phosphatidyl-1D-myo-inositol (1-16:1, 2-18:1) -> ADP + H+ + 1-phosphatidyl-1D-myo-inositol 4-phosphate (1-16:1, 2-18:1) in the nucleus. phosphatidylinositol 4-kinase (1-16:1, 2-18:1), nucleus (EC 2.7.1.67), encoded by PIK1 [Q6CUT6_KLULA].
- ATP + 1-phosphatidyl-1D-myo-inositol 4-phosphate (1-16:1, 2-18:1) -> ADP + H+ + 1-phosphatidyl-1D-myo-inositol 4,5-bisphosphate (1-16:1, 2-18:1) in the nucleus. PI 4-P 5-kinase (1-16:1, 2-18:1), nucleus (EC 2.7.1.68), encoded by MSS4 [Q6CY01_KLULA].
- H2O [nucleus] + 1-phosphatidyl-1D-myo-inositol 4,5-bisphosphate (1-16:1, 2-18:1) [nucleus] + 3.2023e-07 prot_Q6CSI9 [cytoplasm] -> 1D-myo-inositol 1,4,5-trisphosphate [nucleus] + H+ [nucleus] + diglyceride (1-16:1, 2-18:1) [nucleus]. PI 4,5-P2 phospholipase C (1-16:1, 2-18:1), nucleus (No1), encoded by PLC1 [Q6CSI9_KLULA].
- ATP + 1-phosphatidyl-1D-myo-inositol (1-18:0, 2-18:1) -> ADP + H+ + 1-phosphatidyl-1D-myo-inositol 4-phosphate (1-18:0, 2-18:1) in the nucleus. phosphatidylinositol 4-kinase (1-18:0, 2-18:1), nucleus (EC 2.7.1.67), encoded by PIK1 [Q6CUT6_KLULA].
- ATP + 1-phosphatidyl-1D-myo-inositol 4-phosphate (1-18:0, 2-18:1) -> ADP + H+ + 1-phosphatidyl-1D-myo-inositol 4,5-bisphosphate (1-18:0, 2-18:1) in the nucleus. PI 4-P 5-kinase (1-18:0, 2-18:1), nucleus (EC 2.7.1.68), encoded by MSS4 [Q6CY01_KLULA].
- H2O [nucleus] + 1-phosphatidyl-1D-myo-inositol 4,5-bisphosphate (1-18:0, 2-18:1) [nucleus] + 3.2023e-07 prot_Q6CSI9 [cytoplasm] -> 1D-myo-inositol 1,4,5-trisphosphate [nucleus] + H+ [nucleus] + diglyceride (1-18:0, 2-18:1) [nucleus]. PI 4,5-P2 phospholipase C (1-18:0, 2-18:1), nucleus (No1), encoded by PLC1 [Q6CSI9_KLULA].
- ATP + 1-phosphatidyl-1D-myo-inositol (1-18:1, 2-18:1) -> ADP + H+ + 1-phosphatidyl-1D-myo-inositol 4-phosphate (1-18:1, 2-18:1) in the nucleus. phosphatidylinositol 4-kinase (1-18:1, 2-18:1), nucleus (EC 2.7.1.67), encoded by PIK1 [Q6CUT6_KLULA].
- ATP + 1-phosphatidyl-1D-myo-inositol 4-phosphate (1-18:1, 2-18:1) -> ADP + H+ + 1-phosphatidyl-1D-myo-inositol 4,5-bisphosphate (1-18:1, 2-18:1) in the nucleus. PI 4-P 5-kinase (1-18:1, 2-18:1), nucleus (EC 2.7.1.68), encoded by MSS4 [Q6CY01_KLULA].
- H2O [nucleus] + 1-phosphatidyl-1D-myo-inositol 4,5-bisphosphate (1-18:1, 2-18:1) [nucleus] + 3.2023e-07 prot_Q6CSI9 [cytoplasm] -> 1D-myo-inositol 1,4,5-trisphosphate [nucleus] + H+ [nucleus] + diglyceride (1-18:1, 2-18:1) [nucleus]. PI 4,5-P2 phospholipase C (1-18:1, 2-18:1), nucleus (No1), encoded by PLC1 [Q6CSI9_KLULA].
- ATP + 1-phosphatidyl-1D-myo-inositol 3-phosphate (1-16:0, 2-16:1) -> H+ + ADP + 1-phosphatidyl-1D-myo-inositol 3,5-bisphosphate (1-16:0, 2-16:1) in the vacuolar membrane. PI 3-P 5-kinase (1-16:0, 2-16:1), vacuolar membrane (EC 2.7.1.150), encoded by FAB1 [Q6CS22_KLULA].
- ATP + 1-phosphatidyl-1D-myo-inositol 3-phosphate (1-16:1, 2-16:1) -> H+ + ADP + 1-phosphatidyl-1D-myo-inositol 3,5-bisphosphate (1-16:1, 2-16:1) in the vacuolar membrane. PI 3-P 5-kinase (1-16:1, 2-16:1), vacuolar membrane (EC 2.7.1.150), encoded by FAB1 [Q6CS22_KLULA].
- ATP + 1-phosphatidyl-1D-myo-inositol 3-phosphate (1-18:0, 2-16:1) -> H+ + ADP + 1-phosphatidyl-1D-myo-inositol 3,5-bisphosphate (1-18:0, 2-16:1) in the vacuolar membrane. PI 3-P 5-kinase (1-18:0, 2-16:1), vacuolar membrane (EC 2.7.1.150), encoded by FAB1 [Q6CS22_KLULA].
- ATP + 1-phosphatidyl-1D-myo-inositol 3-phosphate (1-18:1, 2-16:1) -> H+ + ADP + 1-phosphatidyl-1D-myo-inositol 3,5-bisphosphate (1-18:1, 2-16:1) in the vacuolar membrane. PI 3-P 5-kinase (1-18:1, 2-16:1), vacuolar membrane (EC 2.7.1.150), encoded by FAB1 [Q6CS22_KLULA].
- ATP + 1-phosphatidyl-1D-myo-inositol 3-phosphate (1-16:0, 2-18:1) -> H+ + ADP + 1-phosphatidyl-1D-myo-inositol 3,5-bisphosphate (1-16:0, 2-18:1) in the vacuolar membrane. PI 3-P 5-kinase (1-16:0, 2-18:1), vacuolar membrane (EC 2.7.1.150), encoded by FAB1 [Q6CS22_KLULA].
- ATP + 1-phosphatidyl-1D-myo-inositol 3-phosphate (1-16:1, 2-18:1) -> H+ + ADP + 1-phosphatidyl-1D-myo-inositol 3,5-bisphosphate (1-16:1, 2-18:1) in the vacuolar membrane. PI 3-P 5-kinase (1-16:1, 2-18:1), vacuolar membrane (EC 2.7.1.150), encoded by FAB1 [Q6CS22_KLULA].
- ATP + 1-phosphatidyl-1D-myo-inositol 3-phosphate (1-18:0, 2-18:1) -> H+ + ADP + 1-phosphatidyl-1D-myo-inositol 3,5-bisphosphate (1-18:0, 2-18:1) in the vacuolar membrane. PI 3-P 5-kinase (1-18:0, 2-18:1), vacuolar membrane (EC 2.7.1.150), encoded by FAB1 [Q6CS22_KLULA].
- ATP + 1-phosphatidyl-1D-myo-inositol 3-phosphate (1-18:1, 2-18:1) -> H+ + ADP + 1-phosphatidyl-1D-myo-inositol 3,5-bisphosphate (1-18:1, 2-18:1) in the vacuolar membrane. PI 3-P 5-kinase (1-18:1, 2-18:1), vacuolar membrane (EC 2.7.1.150), encoded by FAB1 [Q6CS22_KLULA].
- H2O + 1-phosphatidyl-1D-myo-inositol 3-phosphate (1-16:0, 2-16:1) -> phosphate + 1-phosphatidyl-1D-myo-inositol (1-16:0, 2-16:1) in the endoplasmic reticulum membrane. PI 3-P phosphatase (1-16:0, 2-16:1), ER membrane (EC 3.1.3.-), encoded by SAC1 [Q6CV68_KLULA].
- H2O + 1-phosphatidyl-1D-myo-inositol 3-phosphate (1-16:1, 2-16:1) -> phosphate + 1-phosphatidyl-1D-myo-inositol (1-16:1, 2-16:1) in the endoplasmic reticulum membrane. PI 3-P phosphatase (1-16:1, 2-16:1), ER membrane (EC 3.1.3.-), encoded by SAC1 [Q6CV68_KLULA].
- H2O + 1-phosphatidyl-1D-myo-inositol 3-phosphate (1-18:0, 2-16:1) -> phosphate + 1-phosphatidyl-1D-myo-inositol (1-18:0, 2-16:1) in the endoplasmic reticulum membrane. PI 3-P phosphatase (1-18:0, 2-16:1), ER membrane (EC 3.1.3.-), encoded by SAC1 [Q6CV68_KLULA].
- H2O + 1-phosphatidyl-1D-myo-inositol 3-phosphate (1-18:1, 2-16:1) -> phosphate + 1-phosphatidyl-1D-myo-inositol (1-18:1, 2-16:1) in the endoplasmic reticulum membrane. PI 3-P phosphatase (1-18:1, 2-16:1), ER membrane (EC 3.1.3.-), encoded by SAC1 [Q6CV68_KLULA].
- H2O + 1-phosphatidyl-1D-myo-inositol 3-phosphate (1-16:0, 2-18:1) -> phosphate + 1-phosphatidyl-1D-myo-inositol (1-16:0, 2-18:1) in the endoplasmic reticulum membrane. PI 3-P phosphatase (1-16:0, 2-18:1), ER membrane (EC 3.1.3.-), encoded by SAC1 [Q6CV68_KLULA].
- H2O + 1-phosphatidyl-1D-myo-inositol 3-phosphate (1-16:1, 2-18:1) -> phosphate + 1-phosphatidyl-1D-myo-inositol (1-16:1, 2-18:1) in the endoplasmic reticulum membrane. PI 3-P phosphatase (1-16:1, 2-18:1), ER membrane (EC 3.1.3.-), encoded by SAC1 [Q6CV68_KLULA].
- H2O + 1-phosphatidyl-1D-myo-inositol 3-phosphate (1-18:0, 2-18:1) -> phosphate + 1-phosphatidyl-1D-myo-inositol (1-18:0, 2-18:1) in the endoplasmic reticulum membrane. PI 3-P phosphatase (1-18:0, 2-18:1), ER membrane (EC 3.1.3.-), encoded by SAC1 [Q6CV68_KLULA].
- H2O + 1-phosphatidyl-1D-myo-inositol 3-phosphate (1-18:1, 2-18:1) -> phosphate + 1-phosphatidyl-1D-myo-inositol (1-18:1, 2-18:1) in the endoplasmic reticulum membrane. PI 3-P phosphatase (1-18:1, 2-18:1), ER membrane (EC 3.1.3.-), encoded by SAC1 [Q6CV68_KLULA].
- H2O + 1-phosphatidyl-1D-myo-inositol 3-phosphate (1-16:0, 2-16:1) -> phosphate + 1-phosphatidyl-1D-myo-inositol (1-16:0, 2-16:1) in the Golgi membrane. PI 3-P phosphatase (1-16:0, 2-16:1), Golgi membrane (EC 3.1.3.-), encoded by SAC1 [Q6CV68_KLULA].
- 1-phosphatidyl-1D-myo-inositol (1-16:0, 2-16:1) + ATP -> H+ + ADP + 1-phosphatidyl-1D-myo-inositol 4-phosphate (1-16:0, 2-16:1) in the Golgi membrane. phosphatidylinositol 4-kinase (1-16:0, 2-16:1), Golgi membrane (EC 2.7.1.67), encoded by FRQ1 [Q6CPT3_KLULA] and PIK1 [Q6CUT6_KLULA].
- H2O + 1-phosphatidyl-1D-myo-inositol 4-phosphate (1-16:0, 2-16:1) -> phosphate + 1-phosphatidyl-1D-myo-inositol (1-16:0, 2-16:1) in the Golgi membrane. PI 4-P phosphatase (1-16:0, 2-16:1), Golgi membrane (EC 3.1.3.-), encoded by SAC1 [Q6CV68_KLULA].
- H2O + 1-phosphatidyl-1D-myo-inositol 3-phosphate (1-16:1, 2-16:1) -> phosphate + 1-phosphatidyl-1D-myo-inositol (1-16:1, 2-16:1) in the Golgi membrane. PI 3-P phosphatase (1-16:1, 2-16:1), Golgi membrane (EC 3.1.3.-), encoded by SAC1 [Q6CV68_KLULA].
- ATP + 1-phosphatidyl-1D-myo-inositol (1-16:1, 2-16:1) -> H+ + ADP + 1-phosphatidyl-1D-myo-inositol 4-phosphate (1-16:1, 2-16:1) in the Golgi membrane. phosphatidylinositol 4-kinase (1-16:1, 2-16:1), Golgi membrane (EC 2.7.1.67), encoded by FRQ1 [Q6CPT3_KLULA] and PIK1 [Q6CUT6_KLULA].
- H2O + 1-phosphatidyl-1D-myo-inositol 4-phosphate (1-16:1, 2-16:1) -> phosphate + 1-phosphatidyl-1D-myo-inositol (1-16:1, 2-16:1) in the Golgi membrane. PI 4-P phosphatase (1-16:1, 2-16:1), Golgi membrane (EC 3.1.3.-), encoded by SAC1 [Q6CV68_KLULA].
- H2O + 1-phosphatidyl-1D-myo-inositol 3-phosphate (1-18:0, 2-16:1) -> phosphate + 1-phosphatidyl-1D-myo-inositol (1-18:0, 2-16:1) in the Golgi membrane. PI 3-P phosphatase (1-18:0, 2-16:1), Golgi membrane (EC 3.1.3.-), encoded by SAC1 [Q6CV68_KLULA].
- ATP + 1-phosphatidyl-1D-myo-inositol (1-18:0, 2-16:1) -> H+ + ADP + 1-phosphatidyl-1D-myo-inositol 4-phosphate (1-18:0, 2-16:1) in the Golgi membrane. phosphatidylinositol 4-kinase (1-18:0, 2-16:1), Golgi membrane (EC 2.7.1.67), encoded by FRQ1 [Q6CPT3_KLULA] and PIK1 [Q6CUT6_KLULA].
- H2O + 1-phosphatidyl-1D-myo-inositol 4-phosphate (1-18:0, 2-16:1) -> phosphate + 1-phosphatidyl-1D-myo-inositol (1-18:0, 2-16:1) in the Golgi membrane. PI 4-P phosphatase (1-18:0, 2-16:1), Golgi membrane (EC 3.1.3.-), encoded by SAC1 [Q6CV68_KLULA].
- H2O + 1-phosphatidyl-1D-myo-inositol 3-phosphate (1-18:1, 2-16:1) -> phosphate + 1-phosphatidyl-1D-myo-inositol (1-18:1, 2-16:1) in the Golgi membrane. PI 3-P phosphatase (1-18:1, 2-16:1), Golgi membrane (EC 3.1.3.-), encoded by SAC1 [Q6CV68_KLULA].
- ATP + 1-phosphatidyl-1D-myo-inositol (1-18:1, 2-16:1) -> H+ + ADP + 1-phosphatidyl-1D-myo-inositol 4-phosphate (1-18:1, 2-16:1) in the Golgi membrane. phosphatidylinositol 4-kinase (1-18:1, 2-16:1), Golgi membrane (EC 2.7.1.67), encoded by FRQ1 [Q6CPT3_KLULA] and PIK1 [Q6CUT6_KLULA].
- H2O + 1-phosphatidyl-1D-myo-inositol 4-phosphate (1-18:1, 2-16:1) -> phosphate + 1-phosphatidyl-1D-myo-inositol (1-18:1, 2-16:1) in the Golgi membrane. PI 4-P phosphatase (1-18:1, 2-16:1), Golgi membrane (EC 3.1.3.-), encoded by SAC1 [Q6CV68_KLULA].
- H2O + 1-phosphatidyl-1D-myo-inositol 3-phosphate (1-16:0, 2-18:1) -> phosphate + 1-phosphatidyl-1D-myo-inositol (1-16:0, 2-18:1) in the Golgi membrane. PI 3-P phosphatase (1-16:0, 2-18:1), Golgi membrane (EC 3.1.3.-), encoded by SAC1 [Q6CV68_KLULA].
- ATP + 1-phosphatidyl-1D-myo-inositol (1-16:0, 2-18:1) -> H+ + ADP + 1-phosphatidyl-1D-myo-inositol 4-phosphate (1-16:0, 2-18:1) in the Golgi membrane. phosphatidylinositol 4-kinase (1-16:0, 2-18:1), Golgi membrane (EC 2.7.1.67), encoded by FRQ1 [Q6CPT3_KLULA] and PIK1 [Q6CUT6_KLULA].
- H2O + 1-phosphatidyl-1D-myo-inositol 4-phosphate (1-16:0, 2-18:1) -> phosphate + 1-phosphatidyl-1D-myo-inositol (1-16:0, 2-18:1) in the Golgi membrane. PI 4-P phosphatase (1-16:0, 2-18:1), Golgi membrane (EC 3.1.3.-), encoded by SAC1 [Q6CV68_KLULA].
- H2O + 1-phosphatidyl-1D-myo-inositol 3-phosphate (1-16:1, 2-18:1) -> phosphate + 1-phosphatidyl-1D-myo-inositol (1-16:1, 2-18:1) in the Golgi membrane. PI 3-P phosphatase (1-16:1, 2-18:1), Golgi membrane (EC 3.1.3.-), encoded by SAC1 [Q6CV68_KLULA].
- ATP + 1-phosphatidyl-1D-myo-inositol (1-16:1, 2-18:1) -> H+ + ADP + 1-phosphatidyl-1D-myo-inositol 4-phosphate (1-16:1, 2-18:1) in the Golgi membrane. phosphatidylinositol 4-kinase (1-16:1, 2-18:1), Golgi membrane (EC 2.7.1.67), encoded by FRQ1 [Q6CPT3_KLULA] and PIK1 [Q6CUT6_KLULA].
- H2O + 1-phosphatidyl-1D-myo-inositol 4-phosphate (1-16:1, 2-18:1) -> phosphate + 1-phosphatidyl-1D-myo-inositol (1-16:1, 2-18:1) in the Golgi membrane. PI 4-P phosphatase (1-16:1, 2-18:1), Golgi membrane (EC 3.1.3.-), encoded by SAC1 [Q6CV68_KLULA].
- H2O + 1-phosphatidyl-1D-myo-inositol 3-phosphate (1-18:0, 2-18:1) -> phosphate + 1-phosphatidyl-1D-myo-inositol (1-18:0, 2-18:1) in the Golgi membrane. PI 3-P phosphatase (1-18:0, 2-18:1), Golgi membrane (EC 3.1.3.-), encoded by SAC1 [Q6CV68_KLULA].
- ATP + 1-phosphatidyl-1D-myo-inositol (1-18:0, 2-18:1) -> H+ + ADP + 1-phosphatidyl-1D-myo-inositol 4-phosphate (1-18:0, 2-18:1) in the Golgi membrane. phosphatidylinositol 4-kinase (1-18:0, 2-18:1), Golgi membrane (EC 2.7.1.67), encoded by FRQ1 [Q6CPT3_KLULA] and PIK1 [Q6CUT6_KLULA].
- H2O + 1-phosphatidyl-1D-myo-inositol 4-phosphate (1-18:0, 2-18:1) -> phosphate + 1-phosphatidyl-1D-myo-inositol (1-18:0, 2-18:1) in the Golgi membrane. PI 4-P phosphatase (1-18:0, 2-18:1), Golgi membrane (EC 3.1.3.-), encoded by SAC1 [Q6CV68_KLULA].
- H2O + 1-phosphatidyl-1D-myo-inositol 3-phosphate (1-18:1, 2-18:1) -> phosphate + 1-phosphatidyl-1D-myo-inositol (1-18:1, 2-18:1) in the Golgi membrane. PI 3-P phosphatase (1-18:1, 2-18:1), Golgi membrane (EC 3.1.3.-), encoded by SAC1 [Q6CV68_KLULA].
- ATP + 1-phosphatidyl-1D-myo-inositol (1-18:1, 2-18:1) -> H+ + ADP + 1-phosphatidyl-1D-myo-inositol 4-phosphate (1-18:1, 2-18:1) in the Golgi membrane. phosphatidylinositol 4-kinase (1-18:1, 2-18:1), Golgi membrane (EC 2.7.1.67), encoded by FRQ1 [Q6CPT3_KLULA] and PIK1 [Q6CUT6_KLULA].
- H2O + 1-phosphatidyl-1D-myo-inositol 4-phosphate (1-18:1, 2-18:1) -> phosphate + 1-phosphatidyl-1D-myo-inositol (1-18:1, 2-18:1) in the Golgi membrane. PI 4-P phosphatase (1-18:1, 2-18:1), Golgi membrane (EC 3.1.3.-), encoded by SAC1 [Q6CV68_KLULA].
- H2O + 1-phosphatidyl-1D-myo-inositol 4-phosphate (1-16:0, 2-16:1) -> phosphate + 1-phosphatidyl-1D-myo-inositol (1-16:0, 2-16:1) in the endoplasmic reticulum membrane. PI 4-P phosphatase (1-16:0, 2-16:1), ER membrane (EC 3.1.3.-), encoded by SAC1 [Q6CV68_KLULA].
- H2O + 1-phosphatidyl-1D-myo-inositol 4-phosphate (1-16:1, 2-16:1) -> phosphate + 1-phosphatidyl-1D-myo-inositol (1-16:1, 2-16:1) in the endoplasmic reticulum membrane. PI 4-P phosphatase (1-16:1, 2-16:1), ER membrane (EC 3.1.3.-), encoded by SAC1 [Q6CV68_KLULA].
- H2O + 1-phosphatidyl-1D-myo-inositol 4-phosphate (1-18:0, 2-16:1) -> phosphate + 1-phosphatidyl-1D-myo-inositol (1-18:0, 2-16:1) in the endoplasmic reticulum membrane. PI 4-P phosphatase (1-18:0, 2-16:1), ER membrane (EC 3.1.3.-), encoded by SAC1 [Q6CV68_KLULA].
- H2O + 1-phosphatidyl-1D-myo-inositol 4-phosphate (1-18:1, 2-16:1) -> phosphate + 1-phosphatidyl-1D-myo-inositol (1-18:1, 2-16:1) in the endoplasmic reticulum membrane. PI 4-P phosphatase (1-18:1, 2-16:1), ER membrane (EC 3.1.3.-), encoded by SAC1 [Q6CV68_KLULA].
- H2O + 1-phosphatidyl-1D-myo-inositol 4-phosphate (1-16:0, 2-18:1) -> phosphate + 1-phosphatidyl-1D-myo-inositol (1-16:0, 2-18:1) in the endoplasmic reticulum membrane. PI 4-P phosphatase (1-16:0, 2-18:1), ER membrane (EC 3.1.3.-), encoded by SAC1 [Q6CV68_KLULA].
- H2O + 1-phosphatidyl-1D-myo-inositol 4-phosphate (1-16:1, 2-18:1) -> phosphate + 1-phosphatidyl-1D-myo-inositol (1-16:1, 2-18:1) in the endoplasmic reticulum membrane. PI 4-P phosphatase (1-16:1, 2-18:1), ER membrane (EC 3.1.3.-), encoded by SAC1 [Q6CV68_KLULA].
- H2O + 1-phosphatidyl-1D-myo-inositol 4-phosphate (1-18:0, 2-18:1) -> phosphate + 1-phosphatidyl-1D-myo-inositol (1-18:0, 2-18:1) in the endoplasmic reticulum membrane. PI 4-P phosphatase (1-18:0, 2-18:1), ER membrane (EC 3.1.3.-), encoded by SAC1 [Q6CV68_KLULA].
- H2O + 1-phosphatidyl-1D-myo-inositol 4-phosphate (1-18:1, 2-18:1) -> phosphate + 1-phosphatidyl-1D-myo-inositol (1-18:1, 2-18:1) in the endoplasmic reticulum membrane. PI 4-P phosphatase (1-18:1, 2-18:1), ER membrane (EC 3.1.3.-), encoded by SAC1 [Q6CV68_KLULA].
- H2O + 1-phosphatidyl-1D-myo-inositol 3,5-bisphosphate (1-16:0, 2-16:1) -> 1-phosphatidyl-1D-myo-inositol 3-phosphate (1-16:0, 2-16:1) + phosphate in the cell envelope. PI 3,5-P2 phosphatase (1-16:0, 2-16:1), cell envelope (EC 3.1.3.-, 3.1.3.36), encoded by KLLA0_F23551g [Q6CIW0_KLULA] or INP53 [YOR109W].
- H2O + 1-phosphatidyl-1D-myo-inositol 3-phosphate (1-16:0, 2-16:1) -> 1-phosphatidyl-1D-myo-inositol (1-16:0, 2-16:1) + phosphate in the cell envelope. PI 3-P phosphatase (1-16:0, 2-16:1), cell envelope (EC 3.1.3.-, 3.1.3.36), encoded by KLLA0_F23551g [Q6CIW0_KLULA] or INP53 [YOR109W].
- ATP + 1-phosphatidyl-1D-myo-inositol (1-16:0, 2-16:1) -> H+ + ADP + 1-phosphatidyl-1D-myo-inositol 4-phosphate (1-16:0, 2-16:1) in the cell envelope. phosphatidylinositol 4-kinase (1-16:0, 2-16:1), cell envelope (EC 2.7.1.67), encoded by LSB6 [Q6CK27_KLULA] or STT4 [Q6CSW6_KLULA].
- ATP + 1-phosphatidyl-1D-myo-inositol 4-phosphate (1-16:0, 2-16:1) -> H+ + ADP + 1-phosphatidyl-1D-myo-inositol 4,5-bisphosphate (1-16:0, 2-16:1) in the cell envelope. PI 4-P 5-kinase (1-16:0, 2-16:1), cell envelope (EC 2.7.1.68), encoded by MSS4 [Q6CY01_KLULA].
- 1-phosphatidyl-1D-myo-inositol 4,5-bisphosphate (1-16:0, 2-16:1) + H2O -> 1-phosphatidyl-1D-myo-inositol 4-phosphate (1-16:0, 2-16:1) + phosphate in the cell envelope. PI 4,5-P2 phosphatase (1-16:0, 2-16:1), cell envelope (EC 3.1.3.-, 3.1.3.36), encoded by INP51 [YIL002C] or KLLA0_F23551g [Q6CIW0_KLULA] or INP53 [YOR109W].
- 1-phosphatidyl-1D-myo-inositol 4-phosphate (1-16:0, 2-16:1) + H2O -> 1-phosphatidyl-1D-myo-inositol (1-16:0, 2-16:1) + phosphate in the cell envelope. PI 4-P phosphatase (1-16:0, 2-16:1), cell envelope (EC 3.1.3.-, 3.1.3.36), encoded by KLLA0_F23551g [Q6CIW0_KLULA] or INP53 [YOR109W].
- H2O + 1-phosphatidyl-1D-myo-inositol 3,5-bisphosphate (1-16:1, 2-16:1) -> phosphate + 1-phosphatidyl-1D-myo-inositol 3-phosphate (1-16:1, 2-16:1) in the cell envelope. PI 3,5-P2 phosphatase (1-16:1, 2-16:1), cell envelope (EC 3.1.3.-, 3.1.3.36), encoded by KLLA0_F23551g [Q6CIW0_KLULA] or INP53 [YOR109W].
- H2O + 1-phosphatidyl-1D-myo-inositol 3-phosphate (1-16:1, 2-16:1) -> 1-phosphatidyl-1D-myo-inositol (1-16:1, 2-16:1) + phosphate in the cell envelope. PI 3-P phosphatase (1-16:1, 2-16:1), cell envelope (EC 3.1.3.-, 3.1.3.36), encoded by KLLA0_F23551g [Q6CIW0_KLULA] or INP53 [YOR109W].
- ATP + 1-phosphatidyl-1D-myo-inositol (1-16:1, 2-16:1) -> H+ + ADP + 1-phosphatidyl-1D-myo-inositol 4-phosphate (1-16:1, 2-16:1) in the cell envelope. phosphatidylinositol 4-kinase (1-16:1, 2-16:1), cell envelope (EC 2.7.1.67), encoded by LSB6 [Q6CK27_KLULA] or STT4 [Q6CSW6_KLULA].
- ATP + 1-phosphatidyl-1D-myo-inositol 4-phosphate (1-16:1, 2-16:1) -> H+ + ADP + 1-phosphatidyl-1D-myo-inositol 4,5-bisphosphate (1-16:1, 2-16:1) in the cell envelope. PI 4-P 5-kinase (1-16:1, 2-16:1), cell envelope (EC 2.7.1.68), encoded by MSS4 [Q6CY01_KLULA].
- 1-phosphatidyl-1D-myo-inositol 4,5-bisphosphate (1-16:1, 2-16:1) + H2O -> 1-phosphatidyl-1D-myo-inositol 4-phosphate (1-16:1, 2-16:1) + phosphate in the cell envelope. PI 4,5-P2 phosphatase (1-16:1, 2-16:1), cell envelope (EC 3.1.3.-, 3.1.3.36), encoded by INP51 [YIL002C] or KLLA0_F23551g [Q6CIW0_KLULA] or INP53 [YOR109W].
- 1-phosphatidyl-1D-myo-inositol 4-phosphate (1-16:1, 2-16:1) + H2O -> 1-phosphatidyl-1D-myo-inositol (1-16:1, 2-16:1) + phosphate in the cell envelope. PI 4-P phosphatase (1-16:1, 2-16:1), cell envelope (EC 3.1.3.-, 3.1.3.36), encoded by KLLA0_F23551g [Q6CIW0_KLULA] or INP53 [YOR109W].
- H2O + 1-phosphatidyl-1D-myo-inositol 3,5-bisphosphate (1-18:0, 2-16:1) -> phosphate + 1-phosphatidyl-1D-myo-inositol 3-phosphate (1-18:0, 2-16:1) in the cell envelope. PI 3,5-P2 phosphatase (1-18:0, 2-16:1), cell envelope (EC 3.1.3.-, 3.1.3.36), encoded by KLLA0_F23551g [Q6CIW0_KLULA] or INP53 [YOR109W].
- H2O + 1-phosphatidyl-1D-myo-inositol 3-phosphate (1-18:0, 2-16:1) -> 1-phosphatidyl-1D-myo-inositol (1-18:0, 2-16:1) + phosphate in the cell envelope. PI 3-P phosphatase (1-18:0, 2-16:1), cell envelope (EC 3.1.3.-, 3.1.3.36), encoded by KLLA0_F23551g [Q6CIW0_KLULA] or INP53 [YOR109W].
- ATP + 1-phosphatidyl-1D-myo-inositol (1-18:0, 2-16:1) -> H+ + ADP + 1-phosphatidyl-1D-myo-inositol 4-phosphate (1-18:0, 2-16:1) in the cell envelope. phosphatidylinositol 4-kinase (1-18:0, 2-16:1), cell envelope (EC 2.7.1.67), encoded by LSB6 [Q6CK27_KLULA] or STT4 [Q6CSW6_KLULA].
- ATP + 1-phosphatidyl-1D-myo-inositol 4-phosphate (1-18:0, 2-16:1) -> H+ + ADP + 1-phosphatidyl-1D-myo-inositol 4,5-bisphosphate (1-18:0, 2-16:1) in the cell envelope. PI 4-P 5-kinase (1-18:0, 2-16:1), cell envelope (EC 2.7.1.68), encoded by MSS4 [Q6CY01_KLULA].
- 1-phosphatidyl-1D-myo-inositol 4,5-bisphosphate (1-18:0, 2-16:1) + H2O -> 1-phosphatidyl-1D-myo-inositol 4-phosphate (1-18:0, 2-16:1) + phosphate in the cell envelope. PI 4,5-P2 phosphatase (1-18:0, 2-16:1), cell envelope (EC 3.1.3.-, 3.1.3.36), encoded by INP51 [YIL002C] or KLLA0_F23551g [Q6CIW0_KLULA] or INP53 [YOR109W].
- 1-phosphatidyl-1D-myo-inositol 4-phosphate (1-18:0, 2-16:1) + H2O -> 1-phosphatidyl-1D-myo-inositol (1-18:0, 2-16:1) + phosphate in the cell envelope. PI 4-P phosphatase (1-18:0, 2-16:1), cell envelope (EC 3.1.3.-, 3.1.3.36), encoded by KLLA0_F23551g [Q6CIW0_KLULA] or INP53 [YOR109W].
- H2O + 1-phosphatidyl-1D-myo-inositol 3,5-bisphosphate (1-18:1, 2-16:1) -> phosphate + 1-phosphatidyl-1D-myo-inositol 3-phosphate (1-18:1, 2-16:1) in the cell envelope. PI 3,5-P2 phosphatase (1-18:1, 2-16:1), cell envelope (EC 3.1.3.-, 3.1.3.36), encoded by KLLA0_F23551g [Q6CIW0_KLULA] or INP53 [YOR109W].
- H2O + 1-phosphatidyl-1D-myo-inositol 3-phosphate (1-18:1, 2-16:1) -> 1-phosphatidyl-1D-myo-inositol (1-18:1, 2-16:1) + phosphate in the cell envelope. PI 3-P phosphatase (1-18:1, 2-16:1), cell envelope (EC 3.1.3.-, 3.1.3.36), encoded by KLLA0_F23551g [Q6CIW0_KLULA] or INP53 [YOR109W].
- ATP + 1-phosphatidyl-1D-myo-inositol (1-18:1, 2-16:1) -> H+ + ADP + 1-phosphatidyl-1D-myo-inositol 4-phosphate (1-18:1, 2-16:1) in the cell envelope. phosphatidylinositol 4-kinase (1-18:1, 2-16:1), cell envelope (EC 2.7.1.67), encoded by LSB6 [Q6CK27_KLULA] or STT4 [Q6CSW6_KLULA].
- ATP + 1-phosphatidyl-1D-myo-inositol 4-phosphate (1-18:1, 2-16:1) -> H+ + ADP + 1-phosphatidyl-1D-myo-inositol 4,5-bisphosphate (1-18:1, 2-16:1) in the cell envelope. PI 4-P 5-kinase (1-18:1, 2-16:1), cell envelope (EC 2.7.1.68), encoded by MSS4 [Q6CY01_KLULA].
- 1-phosphatidyl-1D-myo-inositol 4,5-bisphosphate (1-18:1, 2-16:1) + H2O -> 1-phosphatidyl-1D-myo-inositol 4-phosphate (1-18:1, 2-16:1) + phosphate in the cell envelope. PI 4,5-P2 phosphatase (1-18:1, 2-16:1), cell envelope (EC 3.1.3.-, 3.1.3.36), encoded by INP51 [YIL002C] or KLLA0_F23551g [Q6CIW0_KLULA] or INP53 [YOR109W].
- 1-phosphatidyl-1D-myo-inositol 4-phosphate (1-18:1, 2-16:1) + H2O -> 1-phosphatidyl-1D-myo-inositol (1-18:1, 2-16:1) + phosphate in the cell envelope. PI 4-P phosphatase (1-18:1, 2-16:1), cell envelope (EC 3.1.3.-, 3.1.3.36), encoded by KLLA0_F23551g [Q6CIW0_KLULA] or INP53 [YOR109W].
- H2O + 1-phosphatidyl-1D-myo-inositol 3,5-bisphosphate (1-16:0, 2-18:1) -> phosphate + 1-phosphatidyl-1D-myo-inositol 3-phosphate (1-16:0, 2-18:1) in the cell envelope. PI 3,5-P2 phosphatase (1-16:0, 2-18:1), cell envelope (EC 3.1.3.-, 3.1.3.36), encoded by KLLA0_F23551g [Q6CIW0_KLULA] or INP53 [YOR109W].
- H2O + 1-phosphatidyl-1D-myo-inositol 3-phosphate (1-16:0, 2-18:1) -> 1-phosphatidyl-1D-myo-inositol (1-16:0, 2-18:1) + phosphate in the cell envelope. PI 3-P phosphatase (1-16:0, 2-18:1), cell envelope (EC 3.1.3.-, 3.1.3.36), encoded by KLLA0_F23551g [Q6CIW0_KLULA] or INP53 [YOR109W].
- ATP + 1-phosphatidyl-1D-myo-inositol (1-16:0, 2-18:1) -> H+ + ADP + 1-phosphatidyl-1D-myo-inositol 4-phosphate (1-16:0, 2-18:1) in the cell envelope. phosphatidylinositol 4-kinase (1-16:0, 2-18:1), cell envelope (EC 2.7.1.67), encoded by LSB6 [Q6CK27_KLULA] or STT4 [Q6CSW6_KLULA].
- ATP + 1-phosphatidyl-1D-myo-inositol 4-phosphate (1-16:0, 2-18:1) -> H+ + ADP + 1-phosphatidyl-1D-myo-inositol 4,5-bisphosphate (1-16:0, 2-18:1) in the cell envelope. PI 4-P 5-kinase (1-16:0, 2-18:1), cell envelope (EC 2.7.1.68), encoded by MSS4 [Q6CY01_KLULA].
- 1-phosphatidyl-1D-myo-inositol 4,5-bisphosphate (1-16:0, 2-18:1) + H2O -> 1-phosphatidyl-1D-myo-inositol 4-phosphate (1-16:0, 2-18:1) + phosphate in the cell envelope. PI 4,5-P2 phosphatase (1-16:0, 2-18:1), cell envelope (EC 3.1.3.-, 3.1.3.36), encoded by INP51 [YIL002C] or KLLA0_F23551g [Q6CIW0_KLULA] or INP53 [YOR109W].
- 1-phosphatidyl-1D-myo-inositol 4-phosphate (1-16:0, 2-18:1) + H2O -> 1-phosphatidyl-1D-myo-inositol (1-16:0, 2-18:1) + phosphate in the cell envelope. PI 4-P phosphatase (1-16:0, 2-18:1), cell envelope (EC 3.1.3.-, 3.1.3.36), encoded by KLLA0_F23551g [Q6CIW0_KLULA] or INP53 [YOR109W].
- H2O + 1-phosphatidyl-1D-myo-inositol 3,5-bisphosphate (1-16:1, 2-18:1) -> phosphate + 1-phosphatidyl-1D-myo-inositol 3-phosphate (1-16:1, 2-18:1) in the cell envelope. PI 3,5-P2 phosphatase (1-16:1, 2-18:1), cell envelope (EC 3.1.3.-, 3.1.3.36), encoded by KLLA0_F23551g [Q6CIW0_KLULA] or INP53 [YOR109W].